AGORA2 Streptococcus oralis subsp tigurinus UC5873 TZ95: genome-scale metabolic model of Streptococcus oralis subsp tigurinus UC5873 TZ95 (version 2.01)
AGORA2 reconstructs the metabolism of human-associated microbes: drafts from KBase/ModelSEED refined with the DEMETER pipeline (Heinken et al. 2023, PMID 36658342).

The model has 928 reactions, 847 metabolites and 519 genes. Metabolites by compartment: cytosol 746, extracellular space 101.

Subsystems (reactions, genes):
- Glycerophospholipid metabolism: 115, 12
- Exchange/demand reaction: 112, 110
- Transport, extracellular: 111, 79
- Fatty acid synthesis: 78, 4
- Nucleotide interconversion: 50, 23
- Cell wall biosynthesis: 38, 22
- Glycolysis/gluconeogenesis: 24, 24
- Valine, leucine, and isoleucine metabolism: 23, 13
- Pyrimidine synthesis: 23, 17
- Folate metabolism: 20, 13
- Starch and sucrose metabolism: 20, 6
- Methionine and cysteine metabolism: 19, 14
- Peptide metabolism: 18, 2
- Pentose phosphate pathway: 16, 13
- Pyruvate metabolism: 14, 15
- Aminosugar metabolism: 14, 13
- Ubiquinone and other terpenoid-quinone biosynthesis: 13, 0
- NAD metabolism: 13, 10
- Purine synthesis: 11, 11
- Vitamin B2 metabolism: 11, 9
- Pyrimidine catabolism: 11, 7
- Galactose metabolism: 10, 10
- Glycine, serine, alanine, and threonine metabolism: 10, 9
- Phenylalanine metabolism: 10, 10
- Tryptophan metabolism: 9, 9
- Purine catabolism: 8, 7
- Fatty acid oxidation: 8, 4
- CoA synthesis: 8, 7
- Alanine and aspartate metabolism: 8, 7
- Arginine and proline metabolism: 7, 5
- Thiamine metabolism: 7, 8
- Vitamin B12 metabolism: 6, 0
- Butanoate metabolism: 5, 9
- Squalene and cholesterol synthesis: 5, 5
- Fructose and mannose metabolism: 5, 4
- Lysine metabolism: 4, 3
- Nucleotide salvage pathway: 4, 4
- Cholesterol metabolism: 4, 2
- Glutamate metabolism: 4, 4
- Terpenoid backbone biosynthesis: 4, 1
- Vitamin B6 metabolism: 3, 4
- Glutathione metabolism: 3, 3
- Tetrahydrobiopterin metabolism: 3, 2
- Citric acid cycle: 3, 1
- Plant polysaccharide degradation: 3, 1
- Inositol phosphate metabolism: 3, 1
- Propanoate metabolism: 3, 3
- Tyrosine metabolism: 3, 3
- Benzoate degradation: 2, 2
- Reactions with no subsystem: 2, 5
- Nucleotide sugar metabolism: 2, 2
- Lipopolysaccharide biosynthesis: 2, 2
- ROS detoxification: 2, 2
- Pentose and glucuronate interconversions: 1, 1
- Biotin metabolism: 1, 3
- Heme synthesis: 1, 1
- Urea cycle: 1, 0
- tRNA Charging: 1, 1
- Miscellaneous: 1, 1
- Biosynthesis of siderophore group nonribosomal peptides: 1, 2
- Glyoxylate and dicarboxylate metabolism: 1, 1
- Oxidative phosphorylation: 1, 1
- Lipoate metabolism: 1, 1
- Others: 1, 2
- Sulfur metabolism: 1, 2
- Bile acid synthesis: 1, 0
- Unassigned: 1, 3